Organism: Corynespora cassiicola Philippines. Proteins placed by automatic annotation (unreviewed entries).

Sub-pathway: phenylpyruvate from prephenate
Step 1 of 1: prephenate dehydratase (EC 4.2.1.51). Genes: BS50DRAFT_579691 (A0A2T2N3E0)
  prephenate + H(+) = 3-phenylpyruvate + CO2 + H2O [RHEA:21648]

Pathway: L-phenylalanine biosynthesis (amino-acid biosynthesis) in Corynespora cassiicola Philippines.
